Ribosome 50S subunit in Stutzerimonas stutzeri A1501

Genome GCF_000013785.1 (Gammaproteobacteria); 33 of 33 orthologous groups present.

- RplA, Ribosomal protein L1 (COG0081): PST_RS03955 (WP_011911978.1, 231 aa)
- RplB, Ribosomal protein L2 (COG0090): PST_RS04020 (WP_011911989.1, 273 aa)
- RplC, Ribosomal protein L3 (COG0087): PST_RS04005 (WP_011911987.1, 211 aa)
- RplD, Ribosomal protein L4 (COG0088): PST_RS04010 (WP_011911988.1, 200 aa)
- RplE, Ribosomal protein L5 (COG0094): PST_RS04065 (WP_011911991.1, 179 aa)
- RplF, Ribosomal protein L6P/L9E (COG0097): PST_RS04080 (WP_011911994.1, 177 aa)
- RplI, Ribosomal protein L9 (COG0359): PST_RS18200 (WP_011914672.1, 148 aa)
- RplJ, Ribosomal protein L10 (COG0244): PST_RS03960 (WP_011911979.1, 166 aa)
- RplK, Ribosomal protein L11 (COG0080): PST_RS03950 (WP_011911977.1, 143 aa)
- RplL, Ribosomal protein L7/L12 (COG0222): PST_RS03965 (WP_011911980.1, 122 aa)
- RplM, Ribosomal protein L13 (COG0102): PST_RS05415 (WP_003287302.1, 142 aa)
- RplN, Ribosomal protein L14 (COG0093): PST_RS04055 (WP_003281831.1, 122 aa)
- RplO, Ribosomal protein L15 (COG0200): PST_RS04100 (WP_003281817.1, 144 aa)
- RplP, Ribosomal protein L16/L10AE (COG0197): PST_RS04040 (WP_003281836.1, 137 aa)
- RplQ, Ribosomal protein L17 (COG0203): PST_RS04135 (WP_011912000.1, 129 aa)
- RplR, Ribosomal protein L18 (COG0256): PST_RS04085 (WP_013981715.1, 116 aa)
- RplS, Ribosomal protein L19 (COG0335): PST_RS06070 (WP_011912376.1, 116 aa)
- RplT, Ribosomal protein L20 (COG0292): PST_RS11910 (WP_003282569.1, 118 aa)
- RplU, Ribosomal protein L21 (COG0261): PST_RS04885 (WP_013981863.1, 103 aa)
- RplV, Ribosomal protein L22 (COG0091): PST_RS04030 (WP_003304070.1, 110 aa)
- RplW, Ribosomal protein L23 (COG0089): PST_RS04015 (WP_003281842.1, 99 aa)
- RplX, Ribosomal protein L24 (COG0198): PST_RS04060 (WP_003304067.1, 104 aa)
- RplY, Ribosomal protein L25 (general stress protein Ctc) (COG1825): PST_RS15995 (WP_011914270.1, 205 aa)
- RpmA, Ribosomal protein L27 (COG0211): PST_RS04890 (WP_011912146.1, 85 aa)
- RpmB, Ribosomal protein L28 (COG0227): PST_RS00550 (WP_003242523.1, 78 aa)
- RpmC, Ribosomal protein L29 (COG0255): PST_RS04045 (WP_003281834.1, 63 aa)
- RpmD, Ribosomal protein L30/L7E (COG1841): PST_RS04095 (WP_003281818.1, 59 aa)
- RpmE, Ribosomal protein L31 (COG0254): PST_RS02825 (WP_003301052.1, 70 aa), PST_RS09105 (WP_011912949.1, 85 aa)
- RpmF, Ribosomal protein L32 (COG0333): PST_RS13160 (WP_003293518.1, 60 aa)
- RpmG, Ribosomal protein L33 (COG0267): PST_RS00555 (WP_003284185.1, 51 aa)
- RpmH, Ribosomal protein L34 (COG0230): PST_RS20990 (WP_003290924.1, 44 aa)
- RpmI, Ribosomal protein L35 (COG0291): PST_RS11915 (WP_003298367.1, 64 aa)
- RpmJ, Ribosomal protein L36 (COG0257): PST_RS04110 (WP_003281814.1, 38 aa)
